Inorganic Ion Transport and Metabolism in Xanthomonas fragariae
Subsystem of EMBL GEMs Xanthomonas fragariae, a genome-scale metabolic model of Xanthomonas fragariae. It holds 29 reactions and 21 genes.
The model file names no subsystems; reactions are grouped by the subsystem or pathway that their identifiers have in BiGG, VMH, KEGG or MetaCyc, so a group may be only a fragment of its pathway.

1. Arsenate reductase (ASR), EC 1.20.4.1
   Arsenate + 2 Reduced glutathione -> Arsenite + Oxidized glutathione + H2O  (cytosol)

2. Chloride transport out via proton antiport (2:1) (periplasm) (CLt3_2pp)
   H+ [cytosol] + 2 Chloride [periplasm] -> 2 Chloride [cytosol] + H+ [periplasm]

3. Copper transport in via permease (no H+) (CU2tpp)
   Cu2+ [periplasm] -> Cu2+ [cytosol]

4. Iron (II) transport via ABC system (periplasm) (FE2abcpp)
   ATP [cytosol] + H2O [cytosol] + Fe2+ [periplasm] -> ADP [cytosol] + Fe2+ [cytosol] + H+ [cytosol] + Phosphate [cytosol]
   Genes: hflX [WP_002801493_1]

5. Fe-enterobactin transport via ABC system (periplasm) (FEENTERabcpp), EC 3.6.3.34
   ATP [cytosol] + H2O [cytosol] + Fe-enterobactin [periplasm] -> ADP [cytosol] + Fe-enterobactin [cytosol] + H+ [cytosol] + Phosphate [cytosol]

6. Fe-enterobactin reduction (Fe(III)-unloading) (FEENTERR1)
   FADH2 + 2 Fe-enterobactin -> 2 Enterochelin + FAD + 2 Fe2+ + 2 H+  (cytosol)

7. Enterochelin transport (secretion periplasm) (FEENTERtex)
   Enterochelin [periplasm] + H+ [periplasm] -> H+ [cytosol] + Enterochelin [extracellular space]
   Genes: pstS [WP_002804435_1] or PD885_RS16575 [WP_002804881_1]

8. Magnesium (+2) transport in via diffusion (MG2tpp)
   Magnesium [periplasm] -> Magnesium [cytosol]
   Genes: PD885_RS17335 [WP_002804668_1]

9. Magnesium (Mg+2) ABC transporter (ubtake, periplasm) (MG2uabcpp), EC 3.6.3.2
   ATP [cytosol] + H2O [cytosol] + Magnesium [periplasm] -> ADP [cytosol] + H+ [cytosol] + Magnesium [cytosol] + Phosphate [cytosol]
   Genes: WP_002809709.1

10. Manganese (Mn+2) transport out via proton antiport (periplasm) (MN2t3pp)
   Mn2+ [cytosol] + H+ [periplasm] -> H+ [cytosol] + Mn2+ [periplasm]
   Genes: PD885_RS12940 [WP_002810634_1]

11. Molybdate transport via ABC system (periplasm) (MOBDabcpp), EC 3.6.3.29
   ATP [cytosol] + H2O [cytosol] + Molybdate [periplasm] -> ADP [cytosol] + H+ [cytosol] + Molybdate [cytosol] + Phosphate [cytosol]
   Genes: (WP_002802485.1 and WP_002802487.1 and modA [WP_002802489_1]) or (cysT [WP_002814595_1] and cysW [WP_002814598_1] and PD885_RS17590 [WP_002814601_1] and PD885_RS17605 [WP_040763061_1])

12. Sodium transport out via proton antiport (cytoplasm to periplasm) (NAt3pp)
   Sodium [cytosol] + H+ [periplasm] -> H+ [cytosol] + Sodium [periplasm]
   Genes: PD885_RS06500 [WP_002802841_1]

13. Ammonia reversible transport (periplasm) (NH4tpp)
   Ammonium [periplasm] <-> Ammonium [cytosol]
   Genes: PD885_RS00905 [WP_040762636_1] (can also be spontaneous)

14. Phosphate reversible transport via symport (periplasm) (PIt2rpp)
   H+ [periplasm] + Phosphate [periplasm] <-> H+ [cytosol] + Phosphate [cytosol]
   Genes: PD885_RS09230 [WP_002808123_1]

15. Phosphate transport via ABC system (uptake, periplasm) (PIuabcpp), EC 3.6.3.27
   ATP [cytosol] + H2O [cytosol] + Phosphate [periplasm] -> ADP [cytosol] + H+ [cytosol] + 2 Phosphate [cytosol]
   Genes: pstB [WP_002804428_1] and pstA [WP_002804429_1] and pstC [WP_002804430_1] and pstS [WP_002804435_1]

16. Salmochelin S4 Fe III transport via ABC system periplasm (SALCHS4FEabcpp)
   ATP [cytosol] + H2O [cytosol] + Salmochelin-S4-Fe-III [periplasm] -> ADP [cytosol] + H+ [cytosol] + Phosphate [cytosol] + Salmochelin-S4-Fe-III [cytosol]

17. Salmochelin S4 Fe III reduction Fe III unloading (SALCHS4FER1)
   FADH2 + 2 Salmochelin-S4-Fe-III -> FAD + 2 Fe2+ + 2 H+ + 2 Salmochelin-S4  (cytosol)

18. Salmochelin S4 transport secretion periplasm (SALCHS4tex)
   H+ [periplasm] + Salmochelin-S4 [periplasm] -> H+ [cytosol] + Salmochelin-S4 [extracellular space]

19. Sulfate transport via ABC system (periplasm) (SULabcpp), EC 3.6.3.25
   ATP [cytosol] + H2O [cytosol] + Sulfate [periplasm] -> ADP [cytosol] + H+ [cytosol] + Phosphate [cytosol] + Sulfate [cytosol]
   Genes: (WP_002802485.1 and WP_002802487.1 and modA [WP_002802489_1]) or (cysT [WP_002814595_1] and cysW [WP_002814598_1] and PD885_RS17590 [WP_002814601_1] and PD885_RS17605 [WP_040763061_1])

20. Thiosulfate transport via ABC system (periplasm) (TSULabcpp), EC 3.6.3.25
   ATP [cytosol] + H2O [cytosol] + Thiosulfate [periplasm] -> ADP [cytosol] + H+ [cytosol] + Phosphate [cytosol] + Thiosulfate [cytosol]
   Genes: cysT [WP_002814595_1] and cysW [WP_002814598_1] and PD885_RS17590 [WP_002814601_1] and PD885_RS17605 [WP_040763061_1]

21. Zinc (Zn+2) transport out via proton antiport (periplasm) (ZN2t3pp)
   Zinc [cytosol] + H+ [periplasm] -> H+ [cytosol] + Zinc [periplasm]
   Genes: PD885_RS12940 [WP_002810634_1]

22. Cadmium (Cd+2) transport out via proton antiport (periplasm) (CD2t3pp)
   Cadmium [cytosol] + H+ [periplasm] -> H+ [cytosol] + Cadmium [periplasm]
   Genes: PD885_RS12940 [WP_002810634_1]

23. Cadmium (+2) transport in via permease (no H+) (CD2tpp)
   Cadmium [periplasm] -> Cadmium [cytosol]

24. Cobalt (Co+2) transport out via proton antiport (periplasm) (COBALT2t3pp)
   Co2+ [cytosol] + H+ [periplasm] -> H+ [cytosol] + Co2+ [periplasm]
   Genes: PD885_RS12940 [WP_002810634_1]

25. Cobalt transport in via permease (no H+) (COBALT2tpp)
   Co2+ [periplasm] -> Co2+ [cytosol]
   Genes: PD885_RS17335 [WP_002804668_1]

26. Potassium transport in via proton symport (periplasm) (Kt2pp)
   H+ [periplasm] + Potassium [periplasm] -> H+ [cytosol] + Potassium [cytosol]
   Genes: WP_002808025.1

27. Potassium transport out via proton antiport (periplasm) (Kt3pp)
   Potassium [cytosol] + H+ [periplasm] -> H+ [cytosol] + Potassium [periplasm]
   Genes: ybaL [WP_002808008_1]

28. Nickle (Ni+2) transport out via proton antiport (periplasm) (NI2t3pp)
   Nickel [cytosol] + H+ [periplasm] -> H+ [cytosol] + Nickel [periplasm]
   Genes: PD885_RS12940 [WP_002810634_1]

29. Nickel (+2) transport in via permease (no H+) (NI2tpp)
   Nickel [periplasm] -> Nickel [cytosol]
   Genes: PD885_RS17335 [WP_002804668_1]

Genes: PD885_RS12940, PD885_RS17335, hflX, pstS, PD885_RS16575, WP_002808025.1, ybaL, WP_002809709.1, WP_002802485.1, WP_002802487.1, modA, cysT, cysW, PD885_RS17590, PD885_RS17605, PD885_RS06500, PD885_RS00905, PD885_RS09230, pstB, pstA, pstC